Organism: Anaerovibrio lipolyticus. Proteins placed by automatic annotation (unreviewed entries).

Sub-pathway: L-valine from pyruvate
Step 1 of 4: acetolactate synthase (EC 2.2.1.6). Genes: NZ47_11850 (A0A0B2JRB7), NZ47_08900 (A0A0B2JYA2), NZ47_02235 (A0A0B2JZ94), NZ47_08895 (A0A0B2K0G0)
  2 pyruvate + H(+) = (2S)-2-acetolactate + CO2 [RHEA:25249]
Step 2 of 4: ketol-acid reductoisomerase (NADP(+)) (EC 1.1.1.86); ketol-acid reductoisomerase [NAD(P)(+)] (EC 1.1.1.383). Genes: ilvC (NZ47_02240, A0A0B2JX24)
  (2R)-2,3-dihydroxy-3-methylbutanoate + NADP(+) = (2S)-2-acetolactate + NADPH + H(+) [RHEA:22068]
  (2R,3R)-2,3-dihydroxy-3-methylpentanoate + NADP(+) = (S)-2-ethyl-2-hydroxy-3-oxobutanoate + NADPH + H(+) [RHEA:13493]
Step 3 of 4: dihydroxy-acid dehydratase (EC 4.2.1.9). Genes: ilvD (NZ47_09755, A0A0B2JXX9)
  (2R,3R)-2,3-dihydroxy-3-methylpentanoate = (S)-3-methyl-2-oxopentanoate + H2O [RHEA:27694]
  (2R)-2,3-dihydroxy-3-methylbutanoate = 3-methyl-2-oxobutanoate + H2O [RHEA:24809]
Step 4 of 4: branched-chain-amino-acid transaminase (EC 2.6.1.42). Genes: NZ47_01880 (A0A0B2K291)
  L-leucine + 2-oxoglutarate = 4-methyl-2-oxopentanoate + L-glutamate [RHEA:18321]
  L-valine + 2-oxoglutarate = 3-methyl-2-oxobutanoate + L-glutamate [RHEA:24813]
  L-isoleucine + 2-oxoglutarate = (S)-3-methyl-2-oxopentanoate + L-glutamate [RHEA:24801]

Pathway: L-valine biosynthesis (amino-acid biosynthesis) in Anaerovibrio lipolyticus.
